Gut microbiome atlas model msp_0969: Thiamine metabolism
Organism: Olsenella provencensis (metagenomic species pangenome msp_0969)
10 reactions.
The model file names no subsystems; reactions are grouped by the subsystem or pathway that their identifiers have in BiGG, VMH, KEGG or MetaCyc, so a group may be only a fragment of its pathway.

1. ATP:4-amino-5-hydroxymethyl-2-methylpyrimidine 5-phosphotransferase (rxn02484), EC 2.7.1.49
   ATP + Toxopyrimidine → ADP + 4-Amino-5-phosphomethyl-2-methylpyrimidine  (cytosol)

2. ATP:4-amino-2-methyl-5-phosphomethylpyrimidine phosphotransferase (rxn03108), EC 2.7.4.7
   ATP + 4-Amino-5-phosphomethyl-2-methylpyrimidine ⇌ ADP + 4-Amino-2-methyl-5-diphosphomethylpyrimidine  (cytosol)

3. 2-Methyl-4-amino-5-hydroxymethylpyrimidine-diphosphate:4-methyl-5- (rxn02305), EC 2.5.1.3
   H+ + 4-Methyl-5--2-phosphoethyl-thiazole + 4-Amino-2-methyl-5-diphosphomethylpyrimidine ⇌ PPi + Thiamine phosphate  (cytosol)

4. thiamin phosphatase, extracellular (rxn01539), EC 3.1.3.-, 3.1.3.2
   H2O + Thiamine phosphate → Phosphate + H+ + Thiamin  (cytosol)

5. ATP:thiamin pyrophosphotransferase (rxn00440), EC 2.7.6.2
   ATP + Thiamin → AMP + TPP  (cytosol)

6. Thiamin diphosphate phosphohydrolase (rxn00436), EC 3.6.1.15
   H2O + TPP → Phosphate + H+ + Thiamine phosphate  (cytosol)

7. ATP:thiamin pyrophosphotransferase (rxn00437), EC 2.7.4.15, 2.7.6.2
   ATP + TPP ⇌ ADP + Thiamin triphosphate  (cytosol)

8. ATP:4-methyl-5-(2-hydroxyethyl)-thiazole 2-phosphotransferase (rxn03075), EC 2.7.1.50
   ATP + 4-Methyl-5--2-hydroxyethyl-thiazole → ADP + 4-Methyl-5--2-phosphoethyl-thiazole  (cytosol)

9. 1-Deoxy-D-xylulose-5-phosphate pyruvate-lyase (carboxylating) (rxn03909), EC 2.2.1.7
   Pyruvate + H+ + Glyceraldehyde3-phosphate → CO2 + 1-deoxy-D-xylulose5-phosphate  (cytosol)

10. L-cysteine:[ThiI] sulfurtransferase (rxn07292), EC 2.8.1.7
   L-Cysteine + C15811 ⇌ L-Alanine + C15812  (cytosol)